Organism: Lotus japonicus
Source: MapMan bin assignment (MapMan store resource 543)

Genes assigned to this bin (1):
- lotjagi4g1v0400600

MapMan bin: Photosynthesis > photophosphorylation > chlororespiration > NADH dehydrogenase-like (NDH) complex > lumen subcomplex L > component PnsL4
Identifier: 1.1.8.1.4.4
Parent bin: Photosynthesis > photophosphorylation > chlororespiration > NADH dehydrogenase-like (NDH) complex > lumen subcomplex L
